L-kynurenine degradation in Polaribacter reichenbachii

Class: Amino-acid degradation. Proteins placed by automatic annotation (unreviewed entries).

Sub-pathway: L-alanine and anthranilate from L-kynurenine
Step 1 of 1: kynureninase (EC 3.7.1.3). Genes: kynU (LPB301_14915, A0A1B8TS44)
  L-kynurenine + H2O = anthranilate + L-alanine + H(+) [RHEA:16813]
  3-hydroxy-L-kynurenine + H2O = 3-hydroxyanthranilate + L-alanine + H(+) [RHEA:25143]
